Organism: Polynucleobacter meluiroseus. Proteins placed by automatic annotation (unreviewed entries).

Sub-pathway: L-serine from 3-phospho-D-glycerate
Step 2 of 3: phosphoserine transaminase (EC 2.6.1.52). Genes: serC (SAMN06295945_0471, A0A240DY77)
  O-phospho-L-serine + 2-oxoglutarate = 3-phosphooxypyruvate + L-glutamate [RHEA:14329]
  4-(phosphooxy)-L-threonine + 2-oxoglutarate = (R)-3-hydroxy-2-oxo-4-phosphooxybutanoate + L-glutamate [RHEA:16573]
Step 3 of 3: phosphoserine phosphatase (EC 3.1.3.3). Genes: SAMN06295945_0943 (A0A240E2A4)
  O-phospho-D-serine + H2O = D-serine + phosphate [RHEA:24873]
  O-phospho-L-serine + H2O = L-serine + phosphate [RHEA:21208]

Pathway: L-serine biosynthesis (amino-acid biosynthesis) in Polynucleobacter meluiroseus.
